DUMP biosynthesis in Nocardia brasiliensis ATCC 700358

Class: Pyrimidine metabolism. Proteins placed by automatic annotation (unreviewed entries).

Sub-pathway: dUMP from dCTP
Step 1 of 1: dCTP deaminase (dUMP-forming) (EC 3.5.4.30). Genes: dcd (O3I_040440, K0F1C4)
  dCTP + 2 H2O = dUMP + NH4(+) + diphosphate [RHEA:19205]

Sub-pathway: dUMP from dCTP (dUTP route)
Step 2 of 2: dUTP diphosphatase (EC 3.6.1.23). Genes: dut (O3I_029455, K0F3Y5)
  dUTP + H2O = dUMP + diphosphate + H(+) [RHEA:10248]
